Pathway: Aminobenzoate degradation - Agathobaculum sp. NTUH-O15-33
KEGG pathway agat00627
Organism: Agathobaculum sp. NTUH-O15-33 (Prokaryotes > Bacteria > Clostridia > Agathobaculum)
Derived from the reference map by orthology, which does not show that the pathway is active here.
Class: Metabolism > Xenobiotics biodegradation and metabolism

Reactions
Benzamide => Benzoate. Benzamide + H2O <=> Benzoate + Ammonia (R05590, EC 3.5.1.4). Catalysed by amidase: RWV98_10370.
